L-leucine biosynthesis in Desulforamulus ferrireducens

Class: Amino-acid biosynthesis. Proteins placed by automatic annotation (unreviewed entries).

Sub-pathway: L-leucine from 3-methyl-2-oxobutanoate
Step 1 of 4: 2-isopropylmalate synthase (EC 2.3.3.13). Genes: leuA (B0537_02250, A0A1S6ITD3)
  3-methyl-2-oxobutanoate + acetyl-CoA + H2O = (2S)-2-isopropylmalate + CoA + H(+) [RHEA:21524]
Step 2 of 4: 3-isopropylmalate dehydratase (EC 4.2.1.33). Genes: leuC (B0537_02255, A0A1S6ITC8), leuD (B0537_02260, A0A1S6ITC9), leuC (B0537_12130, A0A1S6IYA2), leuD (B0537_12125, A0A1S6IYB1)
  (2R,3S)-3-isopropylmalate = (2S)-2-isopropylmalate [RHEA:32287]
Step 3 of 4: 3-isopropylmalate dehydrogenase (EC 1.1.1.85). Genes: leuB (B0537_02265, A0A1S6ITD9)
  (2R,3S)-3-isopropylmalate + NAD(+) = 4-methyl-2-oxopentanoate + CO2 + NADH [RHEA:32271]
Step 4 of 4: branched-chain-amino-acid transaminase (EC 2.6.1.42). Genes: B0537_10620 (A0A1S6IXK4)
  L-leucine + 2-oxoglutarate = 4-methyl-2-oxopentanoate + L-glutamate [RHEA:18321]
  L-valine + 2-oxoglutarate = 3-methyl-2-oxobutanoate + L-glutamate [RHEA:24813]
  L-isoleucine + 2-oxoglutarate = (S)-3-methyl-2-oxopentanoate + L-glutamate [RHEA:24801]
